Glycerolipid metabolism in Deinococcus maricopensis DSM 21211
Subsystem of EMBL GEMs Deinococcus maricopensis DSM 21211, a genome-scale metabolic model of Deinococcus maricopensis DSM 21211. It holds 3 reactions and 4 genes.
The model file names no subsystems; reactions are grouped by the subsystem or pathway that their identifiers have in BiGG, VMH, KEGG or MetaCyc, so a group may be only a fragment of its pathway.

1. Alcohol dehydrogenase  glycerol  NADP (ALCD19y), EC 1.1.1.72
   D-Glyceraldehyde + H+ + NADPH => Glycerol + NADP+  (cytosol)
   Genes: WP_013556562.1

2. Dihydroxyacetone kinase (DHAK), EC 2.7.1.29
   ATP + Dihydroxyacetone => ADP + Dihydroxyacetone phosphate + H+  (cytosol)
   Genes: WP_013555836.1

3. D-Glyceraldehyde dehydrogenase (GLYALDDr), EC 1.2.1.3
   D-Glyceraldehyde + H2O + NAD+ => (R)-Glycerate + 2 H+ + NADH  (cytosol)
   Genes: WP_013556166.1 or WP_013556257.1

Genes: WP_013556562.1, WP_013555836.1, WP_013556166.1, WP_013556257.1